Organism: Pseudozobellia thermophila. Proteins placed by automatic annotation (unreviewed entries).

Other members. Genes: SAMN04488513_102530 (A0A1M6FRW7)

Pathway: nitrate reduction (assimilation) (nitrogen metabolism) in Pseudozobellia thermophila.
